Phospholipid metabolism in Facklamia miroungae

Class: Lipid metabolism. Proteins placed by automatic annotation (unreviewed entries).

Member: acyl phosphate:glycerol-3-phosphate acyltransferase (EC 2.3.1.275). Genes: plsY (SAMN05421791_101156, A0A1G7P7Y5)
  an acyl phosphate + sn-glycerol 3-phosphate = a 1-acyl-sn-glycero-3-phosphate + phosphate [RHEA:34075]
Member: phosphate acyltransferase (EC 2.3.1.274). Genes: plsX (SAMN05421791_101333, A0A1G7PQC6)
  a fatty acyl-[ACP] + phosphate = an acyl phosphate + holo-[ACP] [RHEA:42292]
